Pathway: Valine, leucine and isoleucine degradation - Nitrosomonas eutropha
KEGG pathway net00280
Organism: Nitrosomonas eutropha (Prokaryotes > Bacteria > Betaproteobacteria > Nitrosomonas)
Projected from a reference pathway through KEGG orthologs, so not all of it need apply to this organism.
Class: Metabolism > Amino acid metabolism

[Reactions]
- L-Leucine <=> 4-Methyl-2-oxopentanoate. L-Leucine + 2-Oxoglutarate <=> 4-Methyl-2-oxopentanoate + L-Glutamate (R01090, EC 2.6.1.42). Catalysed by branched-chain amino acid aminotransferase: Neut_2005.
- Enzyme N6-(dihydrolipoyl)lysine => Enzyme N6-(lipoyl)lysine. Enzyme N6-(dihydrolipoyl)lysine + NAD+ <=> Enzyme N6-(lipoyl)lysine + NADH + H+ (R07618, EC 1.8.1.4). Catalysed by dihydrolipoyl dehydrogenase: Neut_1632, Neut_1773, Neut_2103.
- 2-Methylacetoacetyl-CoA => Propanoyl-CoA + Acetyl-CoA. Propanoyl-CoA + Acetyl-CoA <=> CoA + 2-Methylacetoacetyl-CoA (R00927, EC 2.3.1.16). Catalysed by acetyl-CoA acyltransferase: Neut_0725.
- Acetyl-CoA <=> Acetoacetyl-CoA. 2 Acetyl-CoA <=> CoA + Acetoacetyl-CoA (R00238, EC 2.3.1.16, 2.3.1.9). Catalysed by acetyl-CoA C-acetyltransferase: Neut_0610; acetyl-CoA acyltransferase: Neut_0725.
- L-Valine <=> 3-Methyl-2-oxobutanoic acid. L-Valine + 2-Oxoglutarate <=> 3-Methyl-2-oxobutanoic acid + L-Glutamate (R01214, EC 2.6.1.42). Catalysed by branched-chain amino acid aminotransferase: Neut_2005.
- L-Isoleucine <=> (S)-3-Methyl-2-oxopentanoic acid. L-Isoleucine + 2-Oxoglutarate <=> (S)-3-Methyl-2-oxopentanoic acid + L-Glutamate (R02199, EC 2.6.1.42). Catalysed by branched-chain amino acid aminotransferase: Neut_2005.
